Molybdopterin biosynthesis in Hymenobacter sedentarius

Class: Cofactor biosynthesis. Proteins placed by automatic annotation (unreviewed entries).

Member: molybdopterin molybdotransferase (EC 2.10.1.1). Genes: AUC43_06865 (A0A0U4BX66)
  adenylyl-molybdopterin + molybdate = Mo-molybdopterin + AMP + H(+) [RHEA:35047]
Member: GTP 3',8-cyclase (EC 4.1.99.22). Genes: moaA (AUC43_06895, A0A0U3SFA0)
  GTP + AH2 + S-adenosyl-L-methionine = (8S)-3',8-cyclo-7,8-dihydroguanosine 5'-triphosphate + 5'-deoxyadenosine + L-methionine + A + H(+) [RHEA:49576]
Member: cyclic pyranopterin monophosphate synthase (EC 4.6.1.17). Genes: AUC43_06870 (A0A0U4C1D0)
  (8S)-3',8-cyclo-7,8-dihydroguanosine 5'-triphosphate = cyclic pyranopterin phosphate + diphosphate [RHEA:49580]
Other members. Genes: AUC43_06890 (A0A0U4AMU6)
